Terpenoid backbone biosynthesis in Saccharomyces cerevisiae S288C
Subsystem of ecModel_batch (Yeast-Species-GEMs, ec_Saccharomyces_cerevisiae_GEM), a genome-scale metabolic model of Saccharomyces cerevisiae S288C. It holds 86 reactions and 15 genes.

reaction | equation | compartment | EC | gene rule | PMID
trans-pentaprenyltranstransferase (No1) | isopentenyl diphosphate [mitochondrion] + pentaprenyl diphosphate [mitochondrion] + 0.0075075 prot_P18900 [cytoplasm] -> diphosphate [mitochondrion] + hexaprenyl diphosphate [mitochondrion] | several | - | COQ1 | -
acetyl-CoA C-acetyltransferase (No1) | 2 acetyl-CoA + 3.0864e-07 prot_P41338 -> acetoacetyl-CoA + coenzyme A | cytoplasm | - | ERG10 | -
hydroxymethylglutaryl CoA synthase (No1) | acetoacetyl-CoA + acetyl-CoA + H2O + 8.33333e-06 prot_P54839 -> 3-hydroxy-3-methylglutaryl-CoA + coenzyme A + H+ | cytoplasm | - | ERG13 | -
hydroxymethylglutaryl CoA reductase (arm) | 3-hydroxy-3-methylglutaryl-CoA + 2 H+ + 2 NADPH -> pmet_r_0558 | cytoplasm | - | HMG2 or HMG1 | -
hydroxymethylglutaryl CoA reductase (No1) | pmet_r_0558 + 0.012077 prot_P12684 -> (R)-mevalonate + coenzyme A + 2 NADP(+) | cytoplasm | - | HMG2 | -
mevalonate kinase (atp) (No1) | (R)-mevalonate + ATP + 1.2684e-05 prot_P07277 -> (R)-5-phosphomevalonic acid + ADP + H+ | cytoplasm | - | ERG12 | -
phosphomevalonate kinase (No1) | (R)-5-phosphomevalonic acid + ATP + 2.7233e-05 prot_P24521 -> (R)-5-diphosphomevalonic acid + ADP | cytoplasm | - | ERG8 | -
mevalonate pyrophoshate decarboxylase (No1) | (R)-5-diphosphomevalonic acid + ATP + 5.6689e-05 prot_P32377 -> ADP + carbon dioxide + isopentenyl diphosphate + phosphate | cytoplasm | - | MVD1 | -
dimethylallyltranstransferase (No1) | isopentenyl diphosphate + prenyl diphosphate(3-) + 0.00024428 prot_P08524 -> diphosphate + geranyl diphosphate | cytoplasm | - | ERG20 | -
geranyltranstransferase (No1) | geranyl diphosphate + isopentenyl diphosphate + 0.00024428 prot_P08524 -> farnesyl diphosphate + diphosphate | cytoplasm | - | ERG20 | -
farnesyltranstransferase (No1) | farnesyl diphosphate + isopentenyl diphosphate + 8.4175e-05 prot_Q12051 -> geranylgeranyl diphosphate + diphosphate | cytoplasm | - | BTS1 | -
isopentenyl-diphosphate D-isomerase (No1) | isopentenyl diphosphate + 1.4543e-06 prot_P15496 -> prenyl diphosphate(3-) | cytoplasm | - | IDI1 | -
isopentenyl-diphosphate D-isomerase (reversible) (No1) | prenyl diphosphate(3-) + 0.0045849 prot_P15496 -> isopentenyl diphosphate | cytoplasm | - | IDI1 | -
mevalonate kinase (ctp) (No1) | (R)-mevalonate + CTP + 1.2684e-05 prot_P07277 -> (R)-5-phosphomevalonic acid + CDP + H+ | cytoplasm | - | ERG12 | -
mevalonate kinase (gtp) (No1) | (R)-mevalonate + GTP + 1.2684e-05 prot_P07277 -> (R)-5-phosphomevalonic acid + GDP + H+ | cytoplasm | - | ERG12 | -
mevalonate kinase (UTP) (No1) | (R)-mevalonate + UTP + 1.2684e-05 prot_P07277 -> (R)-5-phosphomevalonic acid + H+ + UDP | cytoplasm | - | ERG12 | -
hydroxymethylglutaryl CoA reductase (No2) | pmet_r_0558 + 1.50966e-08 prot_P12683 -> (R)-mevalonate + coenzyme A + 2 NADP(+) | cytoplasm | - | HMG1 | -
acetyl-CoA C-acetyltransferase (reversible) (No1) | acetoacetyl-CoA + coenzyme A + 2.7778e-07 prot_P41338 -> 2 acetyl-CoA | cytoplasm | - | ERG10 | -
acetyl-CoA C-acetyltransferase (No1) | 2 acetyl-CoA [mitochondrion] + 3.0864e-07 prot_P41338 [cytoplasm] -> acetoacetyl-CoA [mitochondrion] + coenzyme A [mitochondrion] | several | - | ERG10 | -
hydroxymethylglutaryl CoA synthase (No1) | acetoacetyl-CoA [mitochondrion] + acetyl-CoA [mitochondrion] + H2O [mitochondrion] + 0.0041646 prot_P54839 [cytoplasm] -> 3-hydroxy-3-methylglutaryl-CoA [mitochondrion] + coenzyme A [mitochondrion] + H+ [mitochondrion] | several | - | ERG13 | -
acetyl-CoA C-acetyltransferase (reversible) (No1) | acetoacetyl-CoA [mitochondrion] + coenzyme A [mitochondrion] + 2.7778e-07 prot_P41338 [cytoplasm] -> 2 acetyl-CoA [mitochondrion] | several | - | ERG10 | -
CAAX farnesyltransferase (No1) | 4-hydroxybenzoate + nonaprenyl diphosphate + 0.00021359 prot_P22007 + 0.00021359 prot_P29703 -> diphosphate + 2 H+ + nonaprenyl 4-hydroxybenzoate | cytoplasm | - | RAM1 and RAM2 | -
CAAX farnesyltransferase (reversible) (No1) | diphosphate + 2 H+ + nonaprenyl 4-hydroxybenzoate + 0.00021359 prot_P22007 + 0.00021359 prot_P29703 -> 4-hydroxybenzoate + nonaprenyl diphosphate | cytoplasm | - | RAM1 and RAM2 | -
cis-prenyltransferase step 01 (arm) | farnesyl diphosphate + isopentenyl diphosphate -> pmet_r_0281 | lipid particle | - | RER2 or SRT1 | -
cis-prenyltransferase step 01 (No1) | pmet_r_0281 [lipid particle] + 8.4175e-05 prot_P35196 [cytoplasm] -> diphosphate [lipid particle] + geranylgeranyl diphosphate [lipid particle] | several | - | RER2 | -
cis-prenyltransferase step 02 (arm) | geranylgeranyl diphosphate + isopentenyl diphosphate -> pmet_r_0282 | lipid particle | - | RER2 or SRT1 | -
cis-prenyltransferase step 02 (No1) | 0.00081699 prot_P35196 [cytoplasm] + pmet_r_0282 [lipid particle] -> diphosphate [lipid particle] + pentaprenyl diphosphate [lipid particle] | several | - | RER2 | -
cis-prenyltransferase step 03 (arm) | isopentenyl diphosphate + pentaprenyl diphosphate -> pmet_r_0283 | lipid particle | - | RER2 or SRT1 | -
cis-prenyltransferase step 03 (No1) | 0.0075075 prot_P35196 [cytoplasm] + pmet_r_0283 [lipid particle] -> diphosphate [lipid particle] + hexaprenyl diphosphate [lipid particle] | several | - | RER2 | -
cis-prenyltransferase step 04 (arm) | hexaprenyl diphosphate + isopentenyl diphosphate -> pmet_r_0284 | lipid particle | - | RER2 or SRT1 | -
cis-prenyltransferase step 04 (No1) | 0.0075075 prot_P35196 [cytoplasm] + pmet_r_0284 [lipid particle] -> diphosphate [lipid particle] + heptaprenyl diphosphate [lipid particle] | several | - | RER2 | -
cis-prenyltransferase step 05 (arm) | heptaprenyl diphosphate + isopentenyl diphosphate -> pmet_r_0285 | lipid particle | - | RER2 or SRT1 | -
cis-prenyltransferase step 05 (No1) | 0.0075075 prot_P35196 [cytoplasm] + pmet_r_0285 [lipid particle] -> diphosphate [lipid particle] + octaprenyl diphosphate [lipid particle] | several | - | RER2 | -
cis-prenyltransferase step 06 (arm) | isopentenyl diphosphate + octaprenyl diphosphate -> pmet_r_0286 | lipid particle | - | RER2 or SRT1 | -
cis-prenyltransferase step 06 (No1) | 0.0075075 prot_P35196 [cytoplasm] + pmet_r_0286 [lipid particle] -> diphosphate [lipid particle] + nonaprenyl diphosphate [lipid particle] | several | - | RER2 | -
cis-prenyltransferase step 07 (arm) | isopentenyl diphosphate + nonaprenyl diphosphate -> pmet_r_0287 | lipid particle | - | RER2 or SRT1 | -
cis-prenyltransferase step 07 (No1) | 0.0075075 prot_P35196 [cytoplasm] + pmet_r_0287 [lipid particle] -> decaprenyl diphosphate [lipid particle] + diphosphate [lipid particle] | several | - | RER2 | -
cis-prenyltransferase step 08 (arm) | decaprenyl diphosphate + isopentenyl diphosphate -> pmet_r_0288 | lipid particle | - | RER2 or SRT1 | -
cis-prenyltransferase step 08 (No1) | 0.0075075 prot_P35196 [cytoplasm] + pmet_r_0288 [lipid particle] -> diphosphate [lipid particle] + undecaprenyl diphosphate [lipid particle] | several | - | RER2 | -
cis-prenyltransferase step 09 (arm) | isopentenyl diphosphate + undecaprenyl diphosphate -> pmet_r_0289 | lipid particle | - | RER2 or SRT1 | -
cis-prenyltransferase step 09 (No1) | 0.0075075 prot_P35196 [cytoplasm] + pmet_r_0289 [lipid particle] -> diphosphate [lipid particle] + dodecaprenyl diphosphate [lipid particle] | several | - | RER2 | -
cis-prenyltransferase step 10 (arm) | dodecaprenyl diphosphate + isopentenyl diphosphate -> pmet_r_0290 | lipid particle | - | RER2 or SRT1 | -
cis-prenyltransferase step 10 (No1) | 0.0075075 prot_P35196 [cytoplasm] + pmet_r_0290 [lipid particle] -> diphosphate [lipid particle] + tridecaprenyl diphosphate [lipid particle] | several | - | RER2 | -
cis-prenyltransferase step 11 (arm) | isopentenyl diphosphate + tridecaprenyl diphosphate -> pmet_r_0291 | lipid particle | - | RER2 or SRT1 | -
cis-prenyltransferase step 11 (No1) | 0.0075075 prot_P35196 [cytoplasm] + pmet_r_0291 [lipid particle] -> diphosphate [lipid particle] + tetradecaprenyl diphosphate [lipid particle] | several | - | RER2 | -
cis-prenyltransferase step 12 (arm) | isopentenyl diphosphate + tetradecaprenyl diphosphate -> pmet_r_0292 | lipid particle | - | RER2 or SRT1 | -
cis-prenyltransferase step 12 (No1) | 0.0075075 prot_P35196 [cytoplasm] + pmet_r_0292 [lipid particle] -> diphosphate [lipid particle] + pentadecaprenyl diphosphate [lipid particle] | several | - | RER2 | -
cis-prenyltransferase step 13 (arm) | isopentenyl diphosphate + pentadecaprenyl diphosphate -> pmet_r_0293 | lipid particle | - | RER2 or SRT1 | -
cis-prenyltransferase step 13 (No1) | 0.0075075 prot_P35196 [cytoplasm] + pmet_r_0293 [lipid particle] -> diphosphate [lipid particle] + hexadecaprenyl diphosphate [lipid particle] | several | - | RER2 | -
cis-prenyltransferase step 14 (arm) | hexadecaprenyl diphosphate + isopentenyl diphosphate -> pmet_r_0294 | lipid particle | - | RER2 or SRT1 | -
cis-prenyltransferase step 14 (No1) | 0.0075075 prot_P35196 [cytoplasm] + pmet_r_0294 [lipid particle] -> diphosphate [lipid particle] + heptadecaprenyl diphosphate [lipid particle] | several | - | RER2 | -
cis-prenyltransferase step 15 (arm) | heptadecaprenyl diphosphate + isopentenyl diphosphate -> pmet_r_0295 | lipid particle | - | RER2 or SRT1 | -
cis-prenyltransferase step 15 (No1) | 0.0075075 prot_P35196 [cytoplasm] + pmet_r_0295 [lipid particle] -> diphosphate [lipid particle] + octadecaprenyl diphosphate [lipid particle] | several | - | RER2 | -
cis-prenyltransferase step 16 (arm) | isopentenyl diphosphate + octadecaprenyl diphosphate -> pmet_r_0296 | lipid particle | - | RER2 or SRT1 | -
cis-prenyltransferase step 16 (No1) | 0.0075075 prot_P35196 [cytoplasm] + pmet_r_0296 [lipid particle] -> diphosphate [lipid particle] + nonadecaprenyl diphosphate [lipid particle] | several | - | RER2 | -
cis-prenyltransferase step 17 (arm) | isopentenyl diphosphate + nonadecaprenyl diphosphate -> pmet_r_0297 | lipid particle | - | RER2 or SRT1 | -
cis-prenyltransferase step 17 (No1) | 0.0075075 prot_P35196 [cytoplasm] + pmet_r_0297 [lipid particle] -> diphosphate [lipid particle] + icosaprenyl diphosphate [lipid particle] | several | - | RER2 | -
cis-prenyltransferase step 18 (arm) | icosaprenyl diphosphate + isopentenyl diphosphate -> pmet_r_0298 | lipid particle | - | RER2 or SRT1 | -
cis-prenyltransferase step 18 (No1) | 0.0075075 prot_P35196 [cytoplasm] + pmet_r_0298 [lipid particle] -> diphosphate [lipid particle] + henicosaprenyl diphosphate [lipid particle] | several | - | RER2 | -
cis-prenyltransferase step 19 (arm) | henicosaprenyl diphosphate + isopentenyl diphosphate -> pmet_r_0299 | lipid particle | - | RER2 or SRT1 | -
cis-prenyltransferase step 19 (No1) | 0.0075075 prot_P35196 [cytoplasm] + pmet_r_0299 [lipid particle] -> diphosphate [lipid particle] + docosaprenyl diphosphate [lipid particle] | several | - | RER2 | -
cis-prenyltransferase step 19 (No2) | 0.0075075 prot_Q03175 [cytoplasm] + pmet_r_0299 [lipid particle] -> diphosphate [lipid particle] + docosaprenyl diphosphate [lipid particle] | several | - | SRT1 | -
cis-prenyltransferase step 18 (No2) | 0.0075075 prot_Q03175 [cytoplasm] + pmet_r_0298 [lipid particle] -> diphosphate [lipid particle] + henicosaprenyl diphosphate [lipid particle] | several | - | SRT1 | -
cis-prenyltransferase step 17 (No2) | 0.0075075 prot_Q03175 [cytoplasm] + pmet_r_0297 [lipid particle] -> diphosphate [lipid particle] + icosaprenyl diphosphate [lipid particle] | several | - | SRT1 | -
cis-prenyltransferase step 16 (No2) | 0.0075075 prot_Q03175 [cytoplasm] + pmet_r_0296 [lipid particle] -> diphosphate [lipid particle] + nonadecaprenyl diphosphate [lipid particle] | several | - | SRT1 | -
cis-prenyltransferase step 15 (reversible) (arm) | diphosphate + octadecaprenyl diphosphate -> pmet_r_0295_REV | lipid particle | - | RER2 or SRT1 | -
cis-prenyltransferase step 15 (reversible) (No1) | 8.4175e-05 prot_P35196 [cytoplasm] + pmet_r_0295_REV [lipid particle] -> heptadecaprenyl diphosphate [lipid particle] + isopentenyl diphosphate [lipid particle] | several | - | RER2 | -
cis-prenyltransferase step 14 (reversible) (arm) | diphosphate + heptadecaprenyl diphosphate -> pmet_r_0294_REV | lipid particle | - | RER2 or SRT1 | -
cis-prenyltransferase step 14 (reversible) (No1) | 8.4175e-05 prot_P35196 [cytoplasm] + pmet_r_0294_REV [lipid particle] -> hexadecaprenyl diphosphate [lipid particle] + isopentenyl diphosphate [lipid particle] | several | - | RER2 | -
cis-prenyltransferase step 14 (reversible) (No2) | 8.4175e-05 prot_Q03175 [cytoplasm] + pmet_r_0294_REV [lipid particle] -> hexadecaprenyl diphosphate [lipid particle] + isopentenyl diphosphate [lipid particle] | several | - | SRT1 | -
cis-prenyltransferase step 15 (reversible) (No2) | 8.4175e-05 prot_Q03175 [cytoplasm] + pmet_r_0295_REV [lipid particle] -> heptadecaprenyl diphosphate [lipid particle] + isopentenyl diphosphate [lipid particle] | several | - | SRT1 | -
cis-prenyltransferase step 15 (No2) | 0.0075075 prot_Q03175 [cytoplasm] + pmet_r_0295 [lipid particle] -> diphosphate [lipid particle] + octadecaprenyl diphosphate [lipid particle] | several | - | SRT1 | -
cis-prenyltransferase step 14 (No2) | 0.0075075 prot_Q03175 [cytoplasm] + pmet_r_0294 [lipid particle] -> diphosphate [lipid particle] + heptadecaprenyl diphosphate [lipid particle] | several | - | SRT1 | -
cis-prenyltransferase step 13 (No2) | 0.0075075 prot_Q03175 [cytoplasm] + pmet_r_0293 [lipid particle] -> diphosphate [lipid particle] + hexadecaprenyl diphosphate [lipid particle] | several | - | SRT1 | -
cis-prenyltransferase step 12 (No2) | 0.0075075 prot_Q03175 [cytoplasm] + pmet_r_0292 [lipid particle] -> diphosphate [lipid particle] + pentadecaprenyl diphosphate [lipid particle] | several | - | SRT1 | -
cis-prenyltransferase step 11 (No2) | 0.0075075 prot_Q03175 [cytoplasm] + pmet_r_0291 [lipid particle] -> diphosphate [lipid particle] + tetradecaprenyl diphosphate [lipid particle] | several | - | SRT1 | -
cis-prenyltransferase step 10 (No2) | 0.0075075 prot_Q03175 [cytoplasm] + pmet_r_0290 [lipid particle] -> diphosphate [lipid particle] + tridecaprenyl diphosphate [lipid particle] | several | - | SRT1 | -
cis-prenyltransferase step 09 (No2) | 0.0075075 prot_Q03175 [cytoplasm] + pmet_r_0289 [lipid particle] -> diphosphate [lipid particle] + dodecaprenyl diphosphate [lipid particle] | several | - | SRT1 | -
cis-prenyltransferase step 08 (No2) | 0.0075075 prot_Q03175 [cytoplasm] + pmet_r_0288 [lipid particle] -> diphosphate [lipid particle] + undecaprenyl diphosphate [lipid particle] | several | - | SRT1 | -
cis-prenyltransferase step 07 (No2) | 0.0075075 prot_Q03175 [cytoplasm] + pmet_r_0287 [lipid particle] -> decaprenyl diphosphate [lipid particle] + diphosphate [lipid particle] | several | - | SRT1 | -
cis-prenyltransferase step 06 (No2) | 0.0075075 prot_Q03175 [cytoplasm] + pmet_r_0286 [lipid particle] -> diphosphate [lipid particle] + nonaprenyl diphosphate [lipid particle] | several | - | SRT1 | -
cis-prenyltransferase step 05 (No2) | 0.0075075 prot_Q03175 [cytoplasm] + pmet_r_0285 [lipid particle] -> diphosphate [lipid particle] + octaprenyl diphosphate [lipid particle] | several | - | SRT1 | -
cis-prenyltransferase step 04 (No2) | 0.0075075 prot_Q03175 [cytoplasm] + pmet_r_0284 [lipid particle] -> diphosphate [lipid particle] + heptaprenyl diphosphate [lipid particle] | several | - | SRT1 | -
cis-prenyltransferase step 03 (No2) | 0.0075075 prot_Q03175 [cytoplasm] + pmet_r_0283 [lipid particle] -> diphosphate [lipid particle] + hexaprenyl diphosphate [lipid particle] | several | - | SRT1 | -
cis-prenyltransferase step 02 (No2) | 0.00081699 prot_Q03175 [cytoplasm] + pmet_r_0282 [lipid particle] -> diphosphate [lipid particle] + pentaprenyl diphosphate [lipid particle] | several | - | SRT1 | -
cis-prenyltransferase step 01 (No2) | pmet_r_0281 [lipid particle] + 8.4175e-05 prot_Q03175 [cytoplasm] -> diphosphate [lipid particle] + geranylgeranyl diphosphate [lipid particle] | several | - | SRT1 | -

Genes: ERG10, RAM1, RAM2, RER2, SRT1, ERG20, BTS1, HMG2, HMG1, ERG13, IDI1, ERG12, MVD1, ERG8, COQ1